Glycine and Serine Metabolism in Desulfovibrio inopinatus DSM 10711
Subsystem of EMBL GEMs Desulfovibrio inopinatus DSM 10711, a genome-scale metabolic model of Desulfovibrio inopinatus DSM 10711. It holds 6 reactions and 8 genes.
The model file names no subsystems; reactions are grouped by the subsystem or pathway that their identifiers have in BiGG, VMH, KEGG or MetaCyc, so a group may be only a fragment of its pathway.

- ATP + (R)-Glycerate -> D-Glycerate 2-phosphate + ADP + H+ in the cytosol. Glycerate kinase (EC 2.7.1.31), encoded by WP_027183454.1.
- H2O + O-Phospho-L-serine -> Phosphate + L-Serine in the cytosol. Phosphoserine phosphatase (L-serine) (EC 3.1.3.3), encoded by WP_034640442.1.
- L-Serine + 5,6,7,8-Tetrahydrofolate <-> Glycine + H2O + 5,10-Methylenetetrahydrofolate in the cytosol. Glycine hydroxymethyltransferase, reversible (EC 2.1.2.1), encoded by WP_027183972.1 or WP_027184111.1.
- Acetyl-CoA + Glycine <-> L-2-Amino-3-oxobutanoate + CoA in the cytosol. Glycine C-acetyltransferase (EC 2.3.1.37), encoded by WP_027185277.1.
- L-Serine -> Ammonium + Pyruvate in the cytosol. L-serine deaminase (EC 4.3.1.19), encoded by WP_027183546.1 or WP_051261563.1.
- NAD+ + L-Threonine -> L-2-Amino-3-oxobutanoate + H+ + NADH in the cytosol. L-threonine dehydrogenase (EC 1.1.1.103), encoded by WP_027184851.1.

Genes: WP_027183972.1, WP_027184111.1, WP_027185277.1, WP_027183454.1, WP_034640442.1, WP_027183546.1, WP_051261563.1, WP_027184851.1